Path2Models BMID000000141079: Benzoate degradation
Organism: Methanocella paludicola (strain DSM 17711 / JCM 13418 / NBRC 101707 / SANAE)
5 reactions and 7 genes.
The model assigns no subsystems; reactions are grouped by the KEGG pathway of their KEGG reaction, so a group may be only a fragment of its pathway. Arrows are two-way because the pipeline did not curate directions.

1. Acetyl-CoA:acetyl-CoA C-acetyltransferase, EC 2.3.1.16, 2.3.1.9
   CoA + acetoacetyl-CoA(4-) <-> 2 acetyl-CoA(4-)  (intracellular)
   Genes: MCP_RS13955

2. acetaldehyde:NAD+ oxidoreductase (CoA-acetylating), EC 1.2.1.10
   H(+) + NADH(2-) + acetyl-CoA(4-) <-> CoA + acetaldehyde + NAD(+)  (intracellular)
   Genes: MetaCyc_GI7G_2412_MONOMER

3. benzene,NADH:oxygene 1,2-oxidoreductase, EC 1.14.12.3
   H(+) + NADH(2-) + benzene + dioxygen <-> cis-1,2-dihydrobenzene-1,2-diol + NAD(+)  (intracellular)
   Genes: MCP_RS01970

4. 4-Carboxymuconolactone carboxy-lyase, EC 4.1.1.44
   H(+) + 2-(carboxylatomethyl)-5-oxo-2,5-dihydro-2-furoate(2-) <-> CO(2) + 5-oxo-4,5-dihydro-2-furylacetate  (intracellular)
   Genes: MetaCyc_GI7G_1091_MONOMER or MetaCyc_GI7G_2312_MONOMER

5. R03966, EC 5.3.2.-, 5.3.2.6
   (3E)-2-oxohex-3-enedioate <-> (3E)-2-oxohex-3-enedioate  (intracellular)
   Genes: dmpI or MCP_RS05735